DTDP-L-rhamnose biosynthesis in Ramlibacter lithotrophicus

Class: Carbohydrate biosynthesis. Proteins placed by automatic annotation (unreviewed entries).

Member: dTDP-4-dehydrorhamnose 3,5-epimerase (EC 5.1.3.13). Genes: rfbC (RAMLITH_11265, A0A7X6I6G8)
  dTDP-4-dehydro-6-deoxy-alpha-D-glucose = dTDP-4-dehydro-beta-L-rhamnose [RHEA:16969]
Member: dTDP-4-dehydrorhamnose reductase (EC 1.1.1.133). Genes: RAMLITH_20390 (A0A7X6DJC4), rfbD (RAMLITH_11255, A0A7X6I6S0), RAMLITH_23165 (A0A7X6I8L5)
  dTDP-beta-L-rhamnose + NADP(+) = dTDP-4-dehydro-beta-L-rhamnose + NADPH + H(+) [RHEA:21796]
